Organism: Acholeplasma hippikon. Proteins placed by automatic annotation (unreviewed entries).

Member: phosphate propanoyltransferase (EC 2.3.1.222). Genes: pduL (NCTC10172_01071, A0A449BKR8)
  propanoyl-CoA + phosphate = propanoyl phosphate + CoA [RHEA:28046]

Pathway: 1,2-propanediol degradation (polyol metabolism) in Acholeplasma hippikon.
